A KEGG organism pathway
Organism: Pyricularia pennisetigena (Eukaryotes > Fungi > Ascomycetes > Sordariomycetes)
Genes are placed on KEGG's reference pathway by orthology. The organism may not use every step.

## Interactions and regulation (reference wiring, genes placed by orthology)
- Key: -> activation, -| inhibition, => induced expression, =| repressed expression, --- binding, -+- dissociation, ..> indirect effect, -/- lost interaction, ... state change.
- PpBr36_09271 [RAPTOR] --- PpBr36_05088 [MTOR]
- PpBr36_05088 [MTOR] --- PpBr36_01925 [MLST8]
- the complex of PpBr36_09271 [RAPTOR] + PpBr36_05088 [MTOR] + PpBr36_01925 [MLST8] -| the complex of PpBr36_05979 [ULK2] + PpBr36_08716 [ATG13] + PpBr36_05327 [ATG11] + PpBr36_06015 [ATG101] (phosphorylation)
- the complex of PpBr36_09271 [RAPTOR] + PpBr36_05088 [MTOR] + PpBr36_01925 [MLST8] -> PpBr36_01058 [IGBP1]
- PpBr36_01058 [IGBP1] -> PpBr36_02926 [PPP2C]
- PpBr36_02926 [PPP2C] -| the complex of PpBr36_05979 [ULK2] + PpBr36_08716 [ATG13] + PpBr36_05327 [ATG11] + PpBr36_06015 [ATG101] (dephosphorylation)
- PpBr36_05979 [ULK2] -> PpBr36_08716 [ATG13]
- PpBr36_08716 [ATG13] --- PpBr36_06015 [ATG101]; PpBr36_05327 [ATG11]
- PpBr36_05327 [ATG11] --- PpBr36_06015 [ATG101]
- PpBr36_09478 [PIK3C3] -> 1-Phosphatidyl-D-myo-inositol (phosphorylation)
- PpBr36_00160 [ATG10L] -> PpBr36_08568 [ATG12]
- PpBr36_07600 [ATG5] --- PpBr36_08568 [ATG12]
- the complex of PpBr36_08568 [ATG12] + PpBr36_07600 [ATG5] -> PpBr36_08078 [GABARAP] (indirect effect)
- PpBr36_06719 [ATG4] -> PpBr36_08078 [GABARAP]
- PpBr36_06719 [ATG4] -| the complex of PpBr36_08078 [GABARAP] + Phosphatidylethanolamine
- PpBr36_01940 [ATG7] -> PpBr36_08568 [ATG12]; PpBr36_08078 [GABARAP]

## Genes
- PpBr36_09271: uncharacterized protein [K07204]
- PpBr36_05088: hypothetical protein [K07203; EC 2.7.11.1]
- PpBr36_01925: hypothetical protein [K08266]
- PpBr36_05979: uncharacterized protein [K08269; EC 2.7.11.1]
- PpBr36_08716: hypothetical protein [K08331]
- PpBr36_06015: uncharacterized protein [K19730]
- PpBr36_05327: hypothetical protein [K08330]
- PpBr36_01058: hypothetical protein [K17606]
- PpBr36_02926: hypothetical protein [K04382; EC 3.1.3.16]
- PpBr36_03097: hypothetical protein [K17907]
- PpBr36_02825: hypothetical protein [K17906]
- PpBr36_06262: uncharacterized protein [K17908]
- PpBr36_05626: uncharacterized protein [K08334]
- PpBr36_09478: uncharacterized protein [K00914; EC 2.7.1.137]
- PpBr36_02927: hypothetical protein [K08333; EC 2.7.11.1]
- PpBr36_08568: hypothetical protein [K08336]
- PpBr36_07600: hypothetical protein [K08339]
- PpBr36_01940: hypothetical protein [K08337]
- PpBr36_00160: hypothetical protein [K17888]
- PpBr36_08078: hypothetical protein [K08341]
- PpBr36_06719: uncharacterized protein [K08342; EC 3.4.22.-]

This pathway is Autophagy - other - Pyricularia pennisetigena.
KEGG pathway ppei04136
Class: Cellular Processes > Transport and catabolism
